One subsystem of 16bestgem Undaria pinnatifida, a genome-scale metabolic model of Undaria pinnatifida: 5 reactions and 18 genes.

1. (2S,3S)-3-hydroxy-2-methylbutanoyl-CoA:NAD+ oxidoreductase
   NAD+ + (2S,3S)-3-hydroxy-2-methylbutanoyl-CoA ⇌ H+ + NADH + 2-methylacetoacetyl-CoA  (cytosol)
   Genes: UNPIN0834CG0100

2. Propanoyl-CoA:acetyl-CoA C-acyltransferase
   2-methylacetoacetyl-CoA + coenzyme A ⇌ propanoyl-CoA + acetyl-CoA  (cytosol)
   Genes: (UNPIN0992CG0020) or (UNPIN0409CG0130) or (UNPIN0820CG0050) or (UNPIN0037CG0320)

3. L-Isoleucine:2-oxoglutarate aminotransferase
   L-isoleucine + 2-oxoglutarate ⇌ L-glutamate + (3S)-3-methyl-2-oxopentanoate  (cytosol)
   Genes: (UNPIN0010CG0320) or (UNPIN0764CG0060 and UNPIN0338CG0040) or (UNPIN0012CG0270) or (UNPIN0764CG0060 and UNPIN1595CG0010 and UNPIN0338CG0040) or (UNPIN1595CG0010)

4. (S)-3-methyl-2-oxopentanoate dehydrogenase (acylating)
   (3S)-3-methyl-2-oxopentanoate + NAD+ + coenzyme A ⇌ (2S)-2-methylbutanoyl-CoA + NADH + CO2  (cytosol)
   Genes: (UNPIN0030CG0120) or (UNPIN0030CG0130) or (UNPIN0859CG0040) or (UNPIN1087CG0030 and UNPIN1087CG0010 and UNPIN0932CG0050)

5. 2-methyl branched chain acyl-CoA dehydrogenase
   (2S)-2-methylbutanoyl-CoA + an oxidized electron-transfer flavoprotein + H+ ⇌ (E)-2-methylcrotonoyl-CoA + a reduced electron-transfer flavoprotein  (cytosol)
   Genes: (UNPIN0794CG0060) or (UNPIN0963CG0020)

Genes: UNPIN0834CG0100, UNPIN0794CG0060, UNPIN0963CG0020, UNPIN0030CG0120, UNPIN0030CG0130, UNPIN0859CG0040, UNPIN1087CG0030, UNPIN1087CG0010, UNPIN0932CG0050, UNPIN0010CG0320, UNPIN0764CG0060, UNPIN0338CG0040, UNPIN0012CG0270, UNPIN1595CG0010, UNPIN0992CG0020, UNPIN0409CG0130, UNPIN0820CG0050, UNPIN0037CG0320

Subsystem: L-isoleucine degradation I